Ubiquinone and other terpenoid-quinone biosynthesis in unclassified Prevotella (metagenomic species pangenome msp_0746)
Subsystem of Gut microbiome atlas model msp_0746, a genome-scale metabolic model of unclassified Prevotella (metagenomic species pangenome msp_0746). It holds 16 reactions.
The model file names no subsystems; reactions are grouped by the subsystem or pathway that their identifiers have in BiGG, VMH, KEGG or MetaCyc, so a group may be only a fragment of its pathway.

- 2-Oxoglutarate + L-Tyrosine ⇌ L-Glutamate + p-hydroxyphenylpyruvate in the cytosol. L-Tyrosine:2-oxoglutarate aminotransferase (EC 2.6.1.1, 2.6.1.1, 2.6.1.9, 2.6.1.5, 2.6.1.57, 2.6.1.9), no gene assigned.
- Chorismate → Pyruvate + 4-Hydroxybenzoate in the cytosol. chorismate pyruvate-lyase (4-hydroxybenzoate-forming) (EC 4.1.3.40), no gene assigned.
- Chorismate ⇌ Isochorismate in the cytosol. Chorismate hydroxymutase (EC 5.4.4.2, 5.4.99.6), no gene assigned.
- 2-Oxoglutarate + H+ + Isochorismate → CO2 + 2-Succinyl-5-enolpyruvyl-6-hydroxy-3-cyclohexene-1-carboxylate in the cytosol. 2-succinyl-5-enolpyruvyl-6-hydroxy-3-cyclohexene-1-carboxylate (EC 2.2.1.9), no gene assigned.
- 2-Succinyl-5-enolpyruvyl-6-hydroxy-3-cyclohexene-1-carboxylate → Pyruvate + SHCHC in the cytosol. 2-succinyl-6-hydroxy-2,4-cyclohexadiene-1-carboxylate synthase (EC 4.2.99.20), no gene assigned.
- SHCHC → H2O + Succinylbenzoate in the cytosol. O-succinylbenzoate-CoA synthase (EC 4.2.1.-, 4.2.1.113), no gene assigned.
- ATP + CoA + H+ + Succinylbenzoate → PPi + AMP + Succinylbenzoyl-CoA in the cytosol. O-Succinylbenzoate:CoA ligase (AMP-forming) (EC 6.2.1.26), no gene assigned.
- H+ + Succinylbenzoyl-CoA → H2O + 1,4-Dihydroxy-2-naphthoyl-CoA in the cytosol. rxn05024 (EC 4.1.3.36), no gene assigned.
- H2O + 1,4-Dihydroxy-2-naphthoyl-CoA → CoA + H+ + 1-4-Dihydroxy-2-naphthoate in the cytosol. rxn05023 (EC 3.1.2.-), no gene assigned.
- 1-4-Dihydroxy-2-naphthoate + Phytyl diphosphate → CO2 + PPi + H+ + Demethylphylloquinone in the cytosol. rxn04673 (EC 2.5.1.-), no gene assigned.
- S-Adenosyl-L-methionine + Demethylphylloquinone → S-Adenosyl-homocysteine + H+ + Vitamin K1 in the cytosol. rxn04674 (EC 2.1.1.-), no gene assigned.
- S-Adenosyl-L-methionine + 2-Octaprenyl-3-methyl-5-hydroxy-6-methoxy-1,4-benzoquinone ⇌ S-Adenosyl-homocysteine + Ubiquinone-8 in the cytosol. 3-demethylubiquinone-9 3-o-methyltransferase (EC 2.1.1.64), no gene assigned.
- S-Adenosyl-L-methionine + 3-Polyprenylcatechol ⇌ S-Adenosyl-homocysteine + 2-Polyprenyl-6-methoxyphenol in the cytosol. S-adenosyl-L-methionine:3-polyprenylcatechol 1-O-methyltransferase (EC 2.1.1.-), no gene assigned.
- S-Adenosyl-L-methionine + 2-Octaprenyl-6-hydroxyphenol → S-Adenosyl-homocysteine + H+ + 2-Octaprenyl-6-methoxyphenol in the cytosol. 2-octaprenyl-6-hydroxyphenol methylase (EC 2.1.1.64), no gene assigned.
- S-Adenosyl-L-methionine + 2-Octaprenyl-6-methoxy-1,4-benzoquinone → S-Adenosyl-homocysteine + H+ + 2-Octaprenyl-3-methyl-6-methoxy-1,4-benzoquinone in the cytosol. rxn03397 (EC 2.1.1.-), no gene assigned.
- S-Adenosyl-L-methionine + H+ + 2dmmq7 → S-Adenosyl-homocysteine + mql7 in the cytosol. s-adenosylmethione:2-demethylmenaquinol methyltransferase (EC 2.1.1.-), no gene assigned.